A KEGG organism pathway
Organism: Sphingomonas koreensis (Prokaryotes > Bacteria > Alphaproteobacteria > Sphingomonas)
Genes are placed on KEGG's reference pathway by orthology. The organism may not use every step.

[Reactions]
L-Selenocysteine => L-Alanine + Hydrogen selenide. L-Selenocysteine + Reduced acceptor <=> Hydrogen selenide + L-Alanine + Acceptor (R03599, EC 4.4.1.16). Catalysed by cysteine desulfurase / selenocysteine lyase: BRX40_07735.
Selenate => Adenylyl selenate. ATP + Selenate <=> Diphosphate + Adenylyl selenate (R04929, EC 2.7.7.4). Catalysed by bifunctional enzyme CysN/CysC: BRX40_16025, BRX40_16225; sulfate adenylyltransferase subunit 2: BRX40_16020, BRX40_16220.
L-Selenocystathionine => Selenohomocysteine. L-Selenocystathionine + H2O <=> Selenohomocysteine + Ammonia + Pyruvate (R04941, EC 4.4.1.13). Catalysed by cysteine-S-conjugate beta-lyase: BRX40_08185, BRX40_12930.
Selenohomocysteine => L-Selenomethionine. Selenohomocysteine + 5-Methyltetrahydropteroyltri-L-glutamate <=> L-Selenomethionine + Tetrahydropteroyltri-L-glutamate (R09365, EC 2.1.1.13, 2.1.1.14). Catalysed by 5-methyltetrahydrofolate--homocysteine methyltransferase: BRX40_09845, BRX40_09850; 5-methyltetrahydropteroyltriglutamate--homocysteine methyltransferase: BRX40_00020.
L-Selenomethionine => Methaneselenol. L-Selenomethionine + H2O <=> Methaneselenol + Ammonia + 2-Oxobutanoate (R04770, EC 4.4.1.11). Catalysed by methionine-gamma-lyase: BRX40_07825.
L-Selenomethionine => Selenomethionyl-tRNA(Met). ATP + L-Selenomethionine + tRNA(Met) <=> AMP + Diphosphate + Selenomethionyl-tRNA(Met) (R04773, EC 6.1.1.10). Catalysed by methionyl-tRNA synthetase: BRX40_14020.
Selenite => Hydrogen selenide. Hydrogen selenide + 3 NADP+ + 3 H2O <=> Selenite + 3 NADPH + 5 H+ (R03596, EC 1.8.1.9). Catalysed by thioredoxin reductase (NADPH): BRX40_15440, BRX40_23245.
Methylselenic acid => Methaneselenol. 2 NADPH + 2 H+ + Methylselenic acid <=> 2 NADP+ + 2 H2O + Methaneselenol (R09372, EC 1.8.1.9). Catalysed by thioredoxin reductase (NADPH): BRX40_15440, BRX40_23245.

The pathway described above: Selenocompound metabolism - Sphingomonas koreensis
KEGG pathway skr00450
Class: Metabolism > Metabolism of other amino acids
